Prephenate biosynthesis in Pseudomonas helleri

Class: Metabolic intermediate biosynthesis. Proteins placed by automatic annotation (unreviewed entries).

Sub-pathway: prephenate from chorismate
Step 1 of 1: chorismate mutase (EC 5.4.99.5); prephenate dehydratase (EC 4.2.1.51). Genes: pheA (GHO30_14415, A0A0J6L5V5)
  chorismate = prephenate [RHEA:13897]
  prephenate + H(+) = 3-phenylpyruvate + CO2 + H2O [RHEA:21648]
